Carubv10007153m.g targets
Capsella rubella, PlantRegMap

Method: promoter scan with the factor's binding motif, no further support

Genes with the motif in their promoter (322):
Carubv10000038m.g, Carubv10000084m.g, Carubv10000143m.g, Carubv10000168m.g, Carubv10000178m.g, Carubv10000201m.g, Carubv10000208m.g, Carubv10000243m.g, Carubv10000328m.g, Carubv10000359m.g, Carubv10000377m.g, Carubv10000410m.g, Carubv10000520m.g, Carubv10000604m.g, Carubv10000632m.g, Carubv10000671m.g, Carubv10000801m.g, Carubv10000888m.g, Carubv10000910m.g, Carubv10001183m.g, Carubv10001251m.g, Carubv10001281m.g, Carubv10001296m.g, Carubv10001353m.g, Carubv10001499m.g,
Carubv10001555m.g, Carubv10001611m.g, Carubv10001682m.g, Carubv10001714m.g, Carubv10001741m.g, Carubv10001787m.g, Carubv10001940m.g, Carubv10001982m.g, Carubv10002044m.g, Carubv10002154m.g, Carubv10002239m.g, Carubv10002278m.g, Carubv10002388m.g, Carubv10002421m.g, Carubv10002454m.g, Carubv10002539m.g, Carubv10002796m.g, Carubv10002858m.g, Carubv10002894m.g, Carubv10002929m.g, Carubv10002944m.g, Carubv10003093m.g, Carubv10003640m.g, Carubv10003661m.g, Carubv10004189m.g,
Carubv10004204m.g, Carubv10004267m.g, Carubv10004360m.g, Carubv10004506m.g, Carubv10004725m.g, Carubv10004763m.g, Carubv10004806m.g, Carubv10004931m.g, Carubv10005280m.g, Carubv10005358m.g, Carubv10005491m.g, Carubv10005502m.g, Carubv10005664m.g, Carubv10005715m.g, Carubv10005750m.g, Carubv10005893m.g, Carubv10006189m.g, Carubv10006218m.g, Carubv10006373m.g, Carubv10006463m.g, Carubv10006467m.g, Carubv10006547m.g, Carubv10006559m.g, Carubv10006567m.g, Carubv10006651m.g,
Carubv10006695m.g, Carubv10006766m.g, Carubv10006849m.g, Carubv10006878m.g, Carubv10007139m.g, Carubv10007223m.g, Carubv10007257m.g, Carubv10007316m.g, Carubv10007391m.g, Carubv10007430m.g, Carubv10007488m.g, Carubv10007631m.g, Carubv10007752m.g, Carubv10007779m.g, Carubv10007796m.g, Carubv10007972m.g, Carubv10008000m.g, Carubv10008618m.g, Carubv10008745m.g, Carubv10008860m.g, Carubv10009065m.g, Carubv10009213m.g, Carubv10009235m.g, Carubv10009236m.g, Carubv10009243m.g,
Carubv10009395m.g, Carubv10009458m.g, Carubv10009475m.g, Carubv10009713m.g, Carubv10009744m.g, Carubv10009765m.g, Carubv10009848m.g, Carubv10009978m.g, Carubv10010044m.g, Carubv10010096m.g, Carubv10010281m.g, Carubv10010401m.g, Carubv10010424m.g, Carubv10010575m.g, Carubv10010672m.g, Carubv10010736m.g, Carubv10010741m.g, Carubv10010742m.g, Carubv10010935m.g, Carubv10011027m.g, Carubv10011069m.g, Carubv10011270m.g, Carubv10011282m.g, Carubv10011589m.g, Carubv10011633m.g,
Carubv10011641m.g, Carubv10011793m.g, Carubv10011837m.g, Carubv10011847m.g, Carubv10011955m.g, Carubv10011996m.g, Carubv10012150m.g, Carubv10012164m.g, Carubv10012404m.g, Carubv10012574m.g, Carubv10012629m.g, Carubv10012785m.g, Carubv10012831m.g, Carubv10012841m.g, Carubv10012857m.g, Carubv10012886m.g, Carubv10013017m.g, Carubv10013019m.g, Carubv10013022m.g, Carubv10013269m.g, Carubv10013364m.g, Carubv10013475m.g, Carubv10013522m.g, Carubv10013525m.g, Carubv10013555m.g,
Carubv10013642m.g, Carubv10013694m.g, Carubv10013993m.g, Carubv10014036m.g, Carubv10014085m.g, Carubv10014259m.g, Carubv10014537m.g, Carubv10014678m.g, Carubv10014687m.g, Carubv10014742m.g, Carubv10014783m.g, Carubv10014849m.g, Carubv10014941m.g, Carubv10015081m.g, Carubv10015229m.g, Carubv10015367m.g, Carubv10015415m.g, Carubv10015469m.g, Carubv10015542m.g, Carubv10015568m.g, Carubv10015611m.g, Carubv10015787m.g, Carubv10015794m.g, Carubv10015809m.g, Carubv10015835m.g,
Carubv10015875m.g, Carubv10015888m.g, Carubv10015900m.g, Carubv10015986m.g, Carubv10016079m.g, Carubv10016122m.g, Carubv10016162m.g, Carubv10016233m.g, Carubv10016306m.g, Carubv10016533m.g, Carubv10016539m.g, Carubv10016567m.g, Carubv10016667m.g, Carubv10016737m.g, Carubv10016776m.g, Carubv10016791m.g, Carubv10016970m.g, Carubv10017205m.g, Carubv10017225m.g, Carubv10017239m.g, Carubv10017269m.g, Carubv10017327m.g, Carubv10017352m.g, Carubv10017422m.g, Carubv10017556m.g,
Carubv10017559m.g, Carubv10017659m.g, Carubv10017763m.g, Carubv10017959m.g, Carubv10018050m.g, Carubv10018059m.g, Carubv10018081m.g, Carubv10018089m.g, Carubv10018231m.g, Carubv10018367m.g, Carubv10018395m.g, Carubv10018539m.g, Carubv10018617m.g, Carubv10018659m.g, Carubv10018660m.g, Carubv10018693m.g, Carubv10018707m.g, Carubv10018738m.g, Carubv10018746m.g, Carubv10018748m.g, Carubv10018781m.g, Carubv10018859m.g, Carubv10019024m.g, Carubv10019196m.g, Carubv10019198m.g,
Carubv10019203m.g, Carubv10019450m.g, Carubv10019455m.g, Carubv10019498m.g, Carubv10019632m.g, Carubv10019649m.g, Carubv10019672m.g, Carubv10019751m.g, Carubv10019783m.g, Carubv10019884m.g, Carubv10020025m.g, Carubv10020111m.g, Carubv10020215m.g, Carubv10020254m.g, Carubv10020456m.g, Carubv10020565m.g, Carubv10020817m.g, Carubv10020906m.g, Carubv10020947m.g, Carubv10021367m.g, Carubv10021370m.g, Carubv10021499m.g, Carubv10021563m.g, Carubv10021583m.g, Carubv10021619m.g,
Carubv10021641m.g, Carubv10021696m.g, Carubv10021735m.g, Carubv10021848m.g, Carubv10022275m.g, Carubv10022334m.g, Carubv10022359m.g, Carubv10022570m.g, Carubv10022679m.g, Carubv10022795m.g, Carubv10022811m.g, Carubv10022867m.g, Carubv10022906m.g, Carubv10022940m.g, Carubv10022944m.g, Carubv10023008m.g, Carubv10023357m.g, Carubv10023464m.g, Carubv10023603m.g, Carubv10023645m.g, Carubv10023710m.g, Carubv10023842m.g, Carubv10023853m.g, Carubv10023903m.g, Carubv10023948m.g,
Carubv10024036m.g, Carubv10024042m.g, Carubv10024077m.g, Carubv10024098m.g, Carubv10024411m.g, Carubv10024568m.g, Carubv10024921m.g, Carubv10024993m.g, Carubv10025054m.g, Carubv10025102m.g, Carubv10025161m.g, Carubv10025284m.g, Carubv10025299m.g, Carubv10025329m.g, Carubv10025374m.g, Carubv10025450m.g, Carubv10025527m.g, Carubv10025552m.g, Carubv10025926m.g, Carubv10026108m.g, Carubv10026215m.g, Carubv10026384m.g, Carubv10026427m.g, Carubv10026552m.g, Carubv10026558m.g,
Carubv10026619m.g, Carubv10026670m.g, Carubv10026840m.g, Carubv10026957m.g, Carubv10026982m.g, Carubv10027095m.g, Carubv10027105m.g, Carubv10027201m.g, Carubv10027205m.g, Carubv10027392m.g, Carubv10027623m.g, Carubv10027644m.g, Carubv10027655m.g, Carubv10027759m.g, Carubv10027875m.g, Carubv10028160m.g, Carubv10028189m.g, Carubv10028217m.g, Carubv10028245m.g, Carubv10028377m.g, Carubv10028648m.g, Carubv10028668m.g
